AGORA2 Weissella paramesenteroides ATCC 33313: Citric acid cycle
Organism: Weissella paramesenteroides ATCC 33313
3 reactions and 2 genes.

1. fumarate reductase (FRD7), EC 1.3.99.1
   Fumarate + Ubiquinol-8 -> Ubiquinone-8 + Succinate  (cytosol)

2. malic enzyme (NAD) (ME1), EC 1.1.1.38
   L-malate + Nicotinamide adenine dinucleotide -> Carbon dioxide + Nicotinamide adenine dinucleotide - reduced + Pyruvate  (cytosol)
   Genes: 585506.3.peg.92

3. pyruvate carboxylase (PC), EC 6.4.1.1
   ATP + Bicarbonate + Pyruvate -> ADP + proton + Oxaloacetate + hydrogenphosphate  (cytosol)
   Genes: 585506.3.peg.144

Genes: 585506.3.peg.92, 585506.3.peg.144